3,4-dihydroxybenzoate biosynthesis in Nonomuraea deserti

Class: Aromatic compound metabolism. Proteins placed by automatic annotation (unreviewed entries).

Sub-pathway: 3,4-dihydroxybenzoate from 3-dehydroquinate
Step 2 of 2: 3-dehydroshikimate dehydratase (EC 4.2.1.118). Genes: E1292_34810 (A0A4R4V0M7)
  3-dehydroshikimate = 3,4-dihydroxybenzoate + H2O [RHEA:24848]
